Organism: Tindallia magadiensis. Proteins placed by automatic annotation (unreviewed entries).

Sub-pathway: 5-aminolevulinate from L-glutamyl-tRNA(Glu)
Step 1 of 2: glutamyl-tRNA reductase (EC 1.2.1.70). Genes: hemA (SAMN05192551_101465, A0A1I3AXK9)
  (S)-4-amino-5-oxopentanoate + tRNA(Glu) + NADP(+) = L-glutamyl-tRNA(Glu) + NADPH + H(+) [RHEA:12344]
Step 2 of 2: glutamate-1-semialdehyde 2,1-aminomutase (EC 5.4.3.8). Genes: hemL (SAMN05192551_101464, A0A1I3AXJ3)
  (S)-4-amino-5-oxopentanoate = 5-aminolevulinate [RHEA:14265]

Sub-pathway: coproporphyrinogen-III from 5-aminolevulinate
Step 1 of 4: porphobilinogen synthase (EC 4.2.1.24). Genes: SAMN05192551_104121 (A0A1I3DV77)
  2 5-aminolevulinate = porphobilinogen + 2 H2O + H(+) [RHEA:24064]

Pathway: protoporphyrin-IX biosynthesis (porphyrin-containing compound metabolism) in Tindallia magadiensis.
